Pathway: O-Antigen repeat unit biosynthesis - Tepidibacter aestuarii
KEGG pathway teb00542
Organism: Tepidibacter aestuarii (Prokaryotes > Bacteria > Clostridia > Tepidibacter)
Projected from a reference pathway through KEGG orthologs, so not all of it need apply to this organism.
Class: Metabolism > Glycan biosynthesis and metabolism

## Genes
* tagO (T8CH_3159): putative undecaprenyl-phosphate N-acetylglucosaminyl 1-phosphate transferase [K02851; EC 2.7.8.33, 2.7.8.35]
